Photosynthesis > photophosphorylation > chlororespiration > NADH dehydrogenase-like (NDH) complex > assembly and maintenance > assembly factor (CRR41)
Arabidopsis thaliana, MapMan bin assignment (MapMan store resource 532)

Identifier: 1.1.8.1.6.8
Parent bin: Photosynthesis > photophosphorylation > chlororespiration > NADH dehydrogenase-like (NDH) complex > assembly and maintenance

Genes assigned to this bin (1):
- CRR41 (potassium/sodium hyperpolarization-activated cyclic nucleotide-gated channel protein)
